Organism: Streptomyces caelestis. Proteins placed by automatic annotation (unreviewed entries).

Sub-pathway: L-homoserine from L-aspartate
Step 1 of 3: aspartate kinase (EC 2.7.2.4). Genes: ADK41_08895 (A0A0M8QKR3), HDA41_004421 (A0A7W9H699)
  L-aspartate + ATP = 4-phospho-L-aspartate + ADP [RHEA:23776]
Step 2 of 3: aspartate-semialdehyde dehydrogenase (EC 1.2.1.11). Genes: ADK41_25025 (A0A0M8QMQ4), asd (ADK41_08890, A0A0M9X9S8), asd (HDA41_004422, A0A7W9H653), asd (HDA41_002734, A0A7W9LSP7)
  L-aspartate 4-semialdehyde + phosphate + NADP(+) = 4-phospho-L-aspartate + NADPH + H(+) [RHEA:24284]
Step 3 of 3: homoserine dehydrogenase (EC 1.1.1.3). Genes: ADK41_13905 (A0A0M9X952), HDA41_005482 (A0A7W9LVG8)
  L-homoserine + NAD(+) = L-aspartate 4-semialdehyde + NADH + H(+) [RHEA:15757]
  L-homoserine + NADP(+) = L-aspartate 4-semialdehyde + NADPH + H(+) [RHEA:15761]

Sub-pathway: L-methionine from L-homocysteine (MetH route)
Step 1 of 1: methionine synthase (EC 2.1.1.13). Genes: ADK41_02155 (A0A0M9XAZ9), HDA41_001603 (A0A7W9H0W1)
  (6S)-5-methyl-5,6,7,8-tetrahydrofolate + L-homocysteine = (6S)-5,6,7,8-tetrahydrofolate + L-methionine [RHEA:11172]

Pathway: L-methionine biosynthesis via de novo pathway (amino-acid biosynthesis) in Streptomyces caelestis.
